# Cysteine and methionine metabolism - Nocardioides daphniae
KEGG pathway ndp00270
Organism: Nocardioides daphniae (Prokaryotes > Bacteria > Actinomycetota > Nocardioides)
Genes are placed on KEGG's reference pathway by orthology. The organism may not use every step.
Class: Metabolism > Amino acid metabolism

Methionine biosynthesis, aspartate => homoserine => methionine (module M00017, partly present)
1) L-Aspartate => 4-Phospho-L-aspartate. ATP + L-Aspartate <=> ADP + 4-Phospho-L-aspartate (R00480, EC 2.7.2.4). Catalysed by aspartate kinase: E2C04_16485.
2) 4-Phospho-L-aspartate => L-Aspartate 4-semialdehyde. Reaction R02291. No gene is listed for this step.
3) L-Aspartate 4-semialdehyde <=> L-Homoserine. L-Homoserine + NAD+ <=> L-Aspartate 4-semialdehyde + NADH + H+ (R01773, EC 1.1.1.3). Catalysed by homoserine dehydrogenase: E2C04_11985. Alternatively: L-Homoserine + NADP+ <=> L-Aspartate 4-semialdehyde + NADPH + H+ (R01775, EC 1.1.1.3). Catalysed by homoserine dehydrogenase: E2C04_11985.
4) L-Homoserine <=> O-Succinyl-L-homoserine. Reaction R01777. No gene is listed for this step.
5) O-Succinyl-L-homoserine => L-Cystathionine. O-Succinyl-L-homoserine + L-Cysteine <=> L-Cystathionine + Succinate (R03260, EC 2.5.1.48). Catalysed by cystathionine gamma-synthase: E2C04_04080.
6) From the product of step 3: L-Homoserine => O-Phospho-L-homoserine. ATP + L-Homoserine <=> ADP + O-Phospho-L-homoserine (R01771, EC 2.7.1.39). Catalysed by homoserine kinase: E2C04_11975.
7) O-Phospho-L-homoserine => L-Cystathionine. Reaction R13363. No gene is listed for this step.
8) L-Cystathionine => L-Homocysteine. Reaction R01286. No gene is listed for this step.
9) L-Homocysteine => L-Methionine. 5-Methyltetrahydrofolate + L-Homocysteine <=> Tetrahydrofolate + L-Methionine (R00946, EC 2.1.1.13). Catalysed by 5-methyltetrahydrofolate--homocysteine methyltransferase: metH (E2C04_09005).

Methionine degradation (module M00035, partly present)
1) L-Methionine => S-Adenosyl-L-methionine. Orthophosphate + Diphosphate + S-Adenosyl-L-methionine <=> ATP + L-Methionine + H2O (R00177, EC 2.5.1.6). Catalysed by S-adenosylmethionine synthetase: E2C04_07740.
2) S-Adenosyl-L-methionine => S-Adenosyl-L-homocysteine. Reaction R04858. No gene is listed for this step.
3) S-Adenosyl-L-homocysteine => L-Homocysteine. Reaction R00192. No gene is listed for this step.
4) L-Serine + L-Homocysteine => L-Cystathionine. L-Serine + L-Homocysteine <=> L-Cystathionine + H2O (R01290, EC 4.2.1.22). Catalysed by cystathionine beta-synthase: E2C04_04005.

Further reactions
5'-Methylthioadenosine => 5-Methylthio-D-ribose. 5'-Methylthioadenosine + H2O <=> Adenine + 5-Methylthio-D-ribose (R01401, EC 3.2.2.9). Catalysed by adenosylhomocysteine nucleosidase: E2C04_08920.
5'-Methylthioadenosine => S-Methyl-5-thio-D-ribose 1-phosphate. 5'-Methylthioadenosine + Orthophosphate <=> Adenine + S-Methyl-5-thio-D-ribose 1-phosphate (R01402, EC 2.4.2.28). Catalysed by purine-nucleoside/S-methyl-5'-thioadenosine phosphorylase / adenosine deaminase: E2C04_07000.
S-Adenosyl-L-homocysteine => S-Ribosyl-L-homocysteine. S-Adenosyl-L-homocysteine + H2O <=> S-Ribosyl-L-homocysteine + Adenine (R00194, EC 3.2.2.9). Catalysed by adenosylhomocysteine nucleosidase: E2C04_08920.
Methanethiol => L-Methionine. O-Acetyl-L-homoserine + Methanethiol <=> L-Methionine + Acetate (R00651, EC 2.5.1.49). Catalysed by O-acetylhomoserine (thiol)-lyase: E2C04_02680.
O-Acetyl-L-homoserine => L-Homocysteine. O-Acetyl-L-homoserine + Hydrogen sulfide <=> L-Homocysteine + Acetate (R01287, EC 2.5.1.49). Catalysed by O-acetylhomoserine (thiol)-lyase: E2C04_02680.
O-Acetyl-L-homoserine => L-Homocysteine. O-Acetyl-L-homoserine + Thiosulfate + Thioredoxin + H+ <=> L-Homocysteine + Sulfite + Thioredoxin disulfide + Acetate (R02026). Catalysed by cystathionine gamma-synthase: E2C04_04080; O-acetylhomoserine (thiol)-lyase: E2C04_02680.
O-Acetyl-L-homoserine => L-Cystathionine. O-Acetyl-L-homoserine + L-Cysteine <=> L-Cystathionine + Acetate (R03217, EC 2.5.1.48). Catalysed by cystathionine gamma-synthase: E2C04_04080.
O-Succinyl-L-homoserine => 2-Oxobutanoate. O-Succinyl-L-homoserine + H2O <=> 2-Oxobutanoate + Succinate + Ammonia (R00999, EC 2.5.1.48). Catalysed by cystathionine gamma-synthase: E2C04_04080.
2-Oxobutanoate <=> (S)-2-Aminobutanoate. (S)-2-Aminobutanoate + 2-Oxoglutarate <=> 2-Oxobutanoate + L-Glutamate (R10991, EC 2.6.1.42). Catalysed by branched-chain amino acid aminotransferase: E2C04_05900, E2C04_10125.
gamma-L-Glutamyl-L-2-aminobutyrate => Ophthalmate. ATP + gamma-L-Glutamyl-L-2-aminobutyrate + Glycine <=> ADP + Orthophosphate + Ophthalmate (R10994, EC 6.3.2.3). Catalysed by glutathione synthase: E2C04_16840.
O-Succinyl-L-homoserine => L-Homocysteine. O-Succinyl-L-homoserine + Hydrogen sulfide <=> L-Homocysteine + Succinate (R01288, EC 2.5.1.48, 2.5.1.-). Catalysed by cystathionine gamma-synthase: E2C04_04080; O-succinylhomoserine sulfhydrylase: metZ (E2C04_06320).
3-Sulfino-L-alanine => 3-Sulfinylpyruvate. 3-Sulfino-L-alanine + 2-Oxoglutarate <=> 3-Sulfinylpyruvate + L-Glutamate (R02619, EC 2.6.1.1). Catalysed by aspartate aminotransferase: E2C04_15200.
Mercaptopyruvate => Pyruvate. Mercaptopyruvate + Thioredoxin <=> Hydrogen sulfide + Pyruvate + Thioredoxin disulfide (R03105, EC 2.8.1.2). Catalysed by thiosulfate/3-mercaptopyruvate sulfurtransferase: E2C04_02665.
L-Cysteine <=> Mercaptopyruvate. L-Cysteine + 2-Oxoglutarate <=> Mercaptopyruvate + Glutamate (R00896, EC 2.6.1.1). Catalysed by aspartate aminotransferase: E2C04_15200.
L-Cysteate <=> 3-Sulfopyruvate. L-Cysteate + 2-Oxoglutarate <=> 3-Sulfopyruvate + L-Glutamate (R02433, EC 2.6.1.1). Catalysed by aspartate aminotransferase: E2C04_15200.
O-Phospho-L-serine <=> 3-Phosphonooxypyruvate. O-Phospho-L-serine + 2-Oxoglutarate <=> 3-Phosphonooxypyruvate + L-Glutamate (R04173, EC 2.6.1.52). Catalysed by phosphoserine aminotransferase: E2C04_15095.
(2R)-3-Sulfolactate <=> 3-Sulfopyruvate. (2R)-3-Sulfolactate + NAD+ <=> 3-Sulfopyruvate + NADH + H+ (R07136, EC 1.1.1.37). Catalysed by malate dehydrogenase: E2C04_13445.
